Lipids in Paracoccus denitrificans PD1222
Subsystem of EMBL GEMs Paracoccus denitrificans PD1222, a genome-scale metabolic model of Paracoccus denitrificans PD1222. It holds 6 reactions and 6 genes.
The model file names no subsystems; reactions are grouped by the subsystem or pathway that their identifiers have in BiGG, VMH, KEGG or MetaCyc, so a group may be only a fragment of its pathway.

reaction | equation | compartment | EC | gene rule | PMID
Acetyl CoA C acyltransferase  decanoyl CoA | Acetyl-CoA + Decanoyl CoA ⇌ 3-Oxododecanoyl-CoA + Coenzyme A | cytosol | 2.3.1.16 | EO213_RS16410 [WP_011749492_1] | -
Acetyl CoA C acyltransferase  dodecanoyl CoA | Acetyl-CoA + Dodecanoyl CoA n C120CoA ⇌ 3-Oxotetradecanoyl-CoA + Coenzyme A | cytosol | - | EO213_RS16410 [WP_011749492_1] | -
Acyl CoA dehydrogenase  2 methylbutnoyl CoA | O2 + 2 2-Methylbutanoyl-CoA → 2 H2O + 2 Trans-2-Methylbut-2-enoyl-CoA | cytosol | 1.3.99.2 | EO213_RS08890 [WP_011746547_1] or EO213_RS24250 [WP_011751232_1] | -
Acyl CoA dehydrogenase  decanoyl CoA | Nicotinamide adenine dinucleotide + Decanoyl CoA ⇌ Trans-Dec-2-enoyl-CoA + H+ + Nicotinamide adenine dinucleotide - reduced | cytosol | 1.1.1, 1.3.99.3 | EO213_RS11515 [WP_011747059_1] or EO213_RS22780 [WP_011750705_1] | -
Acyl CoA dehydrogenase  dodecanoyl CoA | Nicotinamide adenine dinucleotide + Dodecanoyl CoA n C120CoA ⇌ H+ + Nicotinamide adenine dinucleotide - reduced + Trans Dodec 2 enoyl CoA | cytosol | - | EO213_RS11515 [WP_011747059_1] or EO213_RS22780 [WP_011750705_1] | -
3 hydroxyacyl CoA dehydrogenase | Nicotinamide adenine dinucleotide + 3-Hydroxy-2-methylpropanoate → H+ + Nicotinamide adenine dinucleotide - reduced + S Methylmalonate semialdehyde | cytosol | - | WP_011749491.1 | -

Genes: EO213_RS16410, EO213_RS08890, EO213_RS24250, EO213_RS11515, EO213_RS22780, WP_011749491.1